LPS O-antigen biosynthesis in Vreelandella nanhaiensis

Class: Bacterial outer membrane biogenesis. Proteins placed by automatic annotation (unreviewed entries).

Member: dTDP-4-dehydrorhamnose reductase (EC 1.1.1.133). Genes: rfbD (ELY38_07870, A0A3S0W5G0)
  dTDP-beta-L-rhamnose + NADP(+) = dTDP-4-dehydro-beta-L-rhamnose + NADPH + H(+) [RHEA:21796]
